# Amino acid metabolism > amino acid degradation > branched-chain amino acids > acyl-CoA dehydrogenase oxidation > ETF electron transfer flavoprotein heterodimer > subunit alpha

Organism: Physcomitrium patens
Source: MapMan bin assignment (MapMan store resource 542)

Genes assigned to this bin (2):
- pp3c15_18640v3.1
- pp3c15_18800v3.1

Identifier: 4.6.7.8.1.1
Parent bin: Amino acid metabolism > amino acid degradation > branched-chain amino acids > acyl-CoA dehydrogenase oxidation > ETF electron transfer flavoprotein heterodimer
